Organism: Claviceps purpurea 20.1. Proteins placed by automatic annotation (unreviewed entries).

Other members. Genes: CPUR_06455 (M1W9Q6)

Pathway: protein lipoylation via exogenous pathway (protein modification) in Claviceps purpurea 20.1.
